Organism: Phytophthora aleatoria. Proteins placed by automatic annotation (unreviewed entries).

Sub-pathway: L-serine from 3-phospho-D-glycerate
Step 1 of 3: phosphoglycerate dehydrogenase (EC 1.1.1.95). Genes: JG688_00004473 (A0A8J5ISZ8)
  (2R)-3-phosphoglycerate + NAD(+) = 3-phosphooxypyruvate + NADH + H(+) [RHEA:12641]
Step 1 of 3: phosphoglycerate dehydrogenase (EC 1.1.1.95); 2-oxoglutarate reductase (EC 1.1.1.399). Genes: JG688_00005065 (A0A8J5MAW8)
  (2R)-3-phosphoglycerate + NAD(+) = 3-phosphooxypyruvate + NADH + H(+) [RHEA:12641]
  (R)-2-hydroxyglutarate + NAD(+) = 2-oxoglutarate + NADH + H(+) [RHEA:49612]

Pathway: L-serine biosynthesis (amino-acid biosynthesis) in Phytophthora aleatoria.
